# Xylene degradation - Corynebacterium terpenotabidum
KEGG pathway cter00622
Organism: Corynebacterium terpenotabidum (Prokaryotes > Bacteria > Actinomycetota > Corynebacterium)
Genes are placed on KEGG's reference pathway by orthology. The organism may not use every step.
Class: Metabolism > Xenobiotics biodegradation and metabolism

## Reactions
  4-Methylbenzyl alcohol => p-Tolualdehyde. 4-Methylbenzyl alcohol + NAD+ <=> p-Tolualdehyde + NADH + H+ (R05282, EC 1.1.1.90). Catalysed by aryl-alcohol dehydrogenase: A606_06785.
  2-Methylbenzyl alcohol => 2-Methylbenzaldehyde. 2-Methylbenzyl alcohol + NAD+ <=> 2-Methylbenzaldehyde + NADH + H+ (R05348, EC 1.1.1.90). Catalysed by aryl-alcohol dehydrogenase: A606_06785.
  3-Methylbenzyl alcohol => 3-Methylbenzaldehyde. 3-Methylbenzyl alcohol + NAD+ <=> 3-Methylbenzaldehyde + NADH + H+ (R05347, EC 1.1.1.90). Catalysed by aryl-alcohol dehydrogenase: A606_06785.
  2-Hydroxy-5-methyl-cis,cis-muconate <=> 2-Oxo-5-methyl-cis-muconate (R05389, EC 5.3.2.6). Catalysed by 4-oxalocrotonate tautomerase: A606_11170.
